16bestgem Chordaria linearis: fatty acid beta-oxidation VI (peroxisome)
Organism: Chordaria linearis
5 reactions and 29 genes.

- a 2,3,4-saturated fatty acid + CoA + ATP -> a 2,3,4-saturated fatty acyl CoA + diphosphate + AMP in the cytosol. 2,3,4-saturated fatty acyl-CoA synthetase, encoded by (C_linearis_contig5_11584_1) or (C_linearis_contig76_15221_1) or (C_linearis_contig5_11584_1 and C_linearis_contig7_14428_1) or (C_linearis_contig44_10836_1) or (C_linearis_contig29_7485_1) or (C_linearis_contig7_14428_1).
- a 2,3,4-saturated fatty acyl CoA + dioxygen -> hydrogen peroxide + a (2E)-2-enoyl-CoA in the cytosol. acyl-CoA oxidase (octadecanoyl-CoA), peroxisomal, encoded by (C_linearis_contig21_5360_1) or (C_linearis_contig47_11158_1) or (C_linearis_contig4_9946_1) or (C_linearis_contig4_9938_1).
- a (2E)-2-enoyl-CoA + H2O -> a 2,3,4-saturated (3S)-3-hydroxyacyl-CoA in the cytosol. enoyl-CoA hydratase, encoded by (C_linearis_contig2_4725_1) or (C_linearis_contig43_10643_1) or (C_linearis_contig11_1278_1) or (C_linearis_contig11_1390_1) or (C_linearis_contig53_12264_1) or (C_linearis_contig6_13133_1) or (C_linearis_contig66_13882_1) or (C_linearis_contig6_12987_1) or (C_linearis_contig53_12308_1) or (C_linearis_contig21_5445_1) or (C_linearis_contig25_6276_1) or (C_linearis_contig11_1390_1 and C_linearis_contig6_12987_1) or (C_linearis_contig158_3512_1).
- a 2,3,4-saturated (3S)-3-hydroxyacyl-CoA + NAD+ -> a 2,3,4-saturated 3-oxoacyl-CoA + NADH + H+ in the cytosol. 3-hydroxyacyl-CoA dehydrogenase, encoded by (C_linearis_contig39_9686_1) or (C_linearis_contig2_4725_1) or (C_linearis_contig11_1278_1) or (C_linearis_contig62_13486_1) or (C_linearis_contig53_12264_1) or (C_linearis_contig13_2333_1) or (C_linearis_contig6_13133_1) or (C_linearis_contig6_13002_1) or (C_linearis_contig59_12849_1 and C_linearis_contig52_12093_1).
- a 2,3,4-saturated 3-oxoacyl-CoA + CoA -> a 2,3,4-saturated fatty acyl CoA + acetyl-CoA in the cytosol. 2-methylacetoacetyl-CoA thiolase [misleading], encoded by (C_linearis_contig11_1278_1) or (C_linearis_contig66_13894_1) or (C_linearis_contig2_4725_1) or (C_linearis_contig4_9946_1) or (C_linearis_contig10_625_1).